A KEGG organism pathway
Organism: Gloeomargaritales cyanobacterium VI4D9 (Prokaryotes > Bacteria > Cyanobacteriota > unclassified Gloeomargaritales)
The steps and any description are KEGG's general ones. This genome's genes are matched to them by orthology.

[Reaction sequence 1]
1) UMP <=> UDP. ATP + UMP <=> ADP + UDP (R00158, EC 2.7.4.22). Catalysed by uridylate kinase: pyrH (LQF76_09745).
2) UDP <=> UTP. ATP + UDP <=> ADP + UTP (R00156, EC 2.7.4.6). Catalysed by nucleoside-diphosphate kinase: ndk (LQF76_11995).
3) UTP => CTP. ATP + UTP + Ammonia <=> ADP + Orthophosphate + CTP (R00571, EC 6.3.4.2). Catalysed by CTP synthase: LQF76_06915. Alternatively: ATP + UTP + L-Glutamine + H2O <=> ADP + Orthophosphate + CTP + L-Glutamate (R00573, EC 6.3.4.2). Catalysed by CTP synthase: LQF76_06915.
4) CTP <=> CDP. ATP + CDP <=> ADP + CTP (R00570, EC 2.7.4.6). Catalysed by nucleoside-diphosphate kinase: ndk.

[Reaction sequence 2]
1) L-Glutamine => Carbamoyl phosphate. 2 ATP + L-Glutamine + HCO3- + H2O <=> 2 ADP + Orthophosphate + L-Glutamate + Carbamoyl phosphate (R00575, EC 6.3.5.5). Catalysed by carbamoyl-phosphate synthase large subunit: carB (LQF76_14900); carbamoyl-phosphate synthase small subunit: carA (LQF76_13365).
2) Carbamoyl phosphate => N-Carbamoyl-L-aspartate. Carbamoyl phosphate + L-Aspartate <=> Orthophosphate + N-Carbamoyl-L-aspartate (R01397, EC 2.1.3.2). Catalysed by aspartate carbamoyltransferase catalytic subunit: LQF76_05005.
3) N-Carbamoyl-L-aspartate <=> (S)-Dihydroorotate. (S)-Dihydroorotate + H2O <=> N-Carbamoyl-L-aspartate (R01993, EC 3.5.2.3). Catalysed by dihydroorotase: LQF76_07845, LQF76_12360.
4) (S)-Dihydroorotate <=> Orotate. (S)-Dihydroorotate + Quinone <=> Orotate + Hydroquinone (R01868, EC 1.3.5.2). Catalysed by dihydroorotate dehydrogenase: LQF76_14205.
5) Orotate + 5-Phospho-alpha-D-ribose 1-diphosphate <=> Orotidine 5'-phosphate. Orotidine 5'-phosphate + Diphosphate <=> Orotate + 5-Phospho-alpha-D-ribose 1-diphosphate (R01870, EC 2.4.2.10). Catalysed by orotate phosphoribosyltransferase: pyrE (LQF76_08100).
6) Orotidine 5'-phosphate => UMP. Orotidine 5'-phosphate <=> UMP + CO2 (R00965, EC 4.1.1.23). Catalysed by orotidine-5'-phosphate decarboxylase: pyrF (LQF76_01295).

[Further reactions]
- dUDP <=> dUTP. ATP + dUDP <=> ADP + dUTP (R02331, EC 2.7.4.6). Catalysed by nucleoside-diphosphate kinase: ndk.
- dTMP => dTDP. ATP + dTMP <=> ADP + dTDP (R02094, EC 2.7.4.9). Catalysed by dTMP kinase: tmk (LQF76_08815).
- dTDP <=> dTTP. ATP + dTDP <=> ADP + dTTP (R02093, EC 2.7.4.6). Catalysed by nucleoside-diphosphate kinase: ndk.
- 3-Oxopropanoate => 3-Hydroxypropanoate. 3-Hydroxypropanoate + NADP+ <=> 3-Oxopropanoate + NADPH + H+ (R09289, EC 1.1.1.-). Catalysed by 3-hydroxy acid dehydrogenase / malonic semialdehyde reductase: LQF76_01715.
- Uracil => UMP. UMP + Diphosphate <=> Uracil + 5-Phospho-alpha-D-ribose 1-diphosphate (R00966, EC 2.4.2.9). Catalysed by uracil phosphoribosyltransferase: upp (LQF76_03920); pyrimidine operon attenuation protein / uracil phosphoribosyltransferase: pyrR (LQF76_13285).
- UMP => Uridine. UMP + H2O <=> Uridine + Orthophosphate (R00963, EC 3.1.3.5). Catalysed by 5'-nucleotidase: LQF76_04275, LQF76_08825; 5'/3'-nucleotidase: surE (LQF76_00140), surE (LQF76_07940).
- dUMP => dUDP. ATP + dUMP <=> ADP + dUDP (R02098, EC 2.7.4.9). Catalysed by dTMP kinase: tmk.
- dUMP => Deoxyuridine. dUMP + H2O <=> Deoxyuridine + Orthophosphate (R02102, EC 3.1.3.5). Catalysed by 5'-nucleotidase: LQF76_04275, LQF76_08825; 5'/3'-nucleotidase: surE.
- dTMP => Thymidine. dTMP + H2O <=> Thymidine + Orthophosphate (R01569, EC 3.1.3.5). Catalysed by 5'-nucleotidase: LQF76_04275, LQF76_08825; 5'/3'-nucleotidase: surE.
- dTTP => dTMP. dTTP + H2O <=> dTMP + Diphosphate (R11323, EC 3.6.1.-). Catalysed by nucleoside triphosphate pyrophosphatase: LQF76_08205.
- UTP => UMP. UTP + H2O <=> UMP + Diphosphate (R00662, EC 3.6.1.-). Catalysed by nucleoside triphosphate pyrophosphatase: LQF76_08205.
- UTP => dUTP. dUTP + Thioredoxin disulfide + H2O <=> UTP + Thioredoxin (R02023, EC 1.17.4.2). Catalysed by ribonucleotide reductase, class II: LQF76_14335.
- CTP => CMP. CTP + H2O <=> CMP + Diphosphate (R00515, EC 3.6.1.-). Catalysed by nucleoside triphosphate pyrophosphatase: LQF76_08205.
- Cytosine => Uracil. Cytosine + H2O <=> Uracil + Ammonia (R00974, EC 3.5.4.1). Catalysed by cytosine/creatinine deaminase: LQF76_10290.
- CMP => Cytidine. CMP + H2O <=> Cytidine + Orthophosphate (R00511, EC 3.1.3.5). Catalysed by 5'-nucleotidase: LQF76_04275, LQF76_08825; 5'/3'-nucleotidase: surE.
- CMP <=> CDP. ATP + CMP <=> ADP + CDP (R00512, EC 2.7.4.25). Catalysed by pantoate ligase / CMP/dCMP kinase: LQF76_05145.
- dCDP <=> dCTP. ATP + dCDP <=> ADP + dCTP (R02326, EC 2.7.4.6). Catalysed by nucleoside-diphosphate kinase: ndk.
- dCMP => dUMP. dCMP + H2O <=> dUMP + Ammonia (R01663, EC 3.5.4.12). Catalysed by dCMP deaminase: LQF76_06275.
- dCMP => Deoxycytidine. dCMP + H2O <=> Deoxycytidine + Orthophosphate (R01664, EC 3.1.3.5). Catalysed by 5'-nucleotidase: LQF76_04275, LQF76_08825; 5'/3'-nucleotidase: surE.
- dCMP <=> dCDP. ATP + dCMP <=> ADP + dCDP (R01665, EC 2.7.4.25). Catalysed by pantoate ligase / CMP/dCMP kinase: LQF76_05145.
- 2'-Deoxy-5-hydroxymethylcytidine-5'-diphosphate => 2'-Deoxy-5-hydroxymethylcytidine-5'-triphosphate. 2'-Deoxy-5-hydroxymethylcytidine-5'-diphosphate + ATP <=> 2'-Deoxy-5-hydroxymethylcytidine-5'-triphosphate + ADP (R00139, EC 2.7.4.6). Catalysed by nucleoside-diphosphate kinase: ndk.
- dCTP => dUTP. dCTP + H2O <=> dUTP + Ammonia (R02325, EC 3.5.4.13). Catalysed by dCTP deaminase: LQF76_02080.
- CTP => dCTP. dCTP + Thioredoxin disulfide + H2O <=> CTP + Thioredoxin (R02022, EC 1.17.4.2). Catalysed by ribonucleotide reductase, class II: LQF76_14335.
- 5-Methylcytosine => Thymine. 5-Methylcytosine + H2O <=> Thymine + Ammonia (R01411, EC 3.5.4.1). Catalysed by cytosine/creatinine deaminase: LQF76_10290.
- 3'-UMP => Uridine. 3'-UMP + H2O <=> Uridine + Orthophosphate (R01877, EC 3.1.3.6). Catalysed by 5'/3'-nucleotidase: surE.
- 3'-CMP => Cytidine. 3'-CMP + H2O <=> Cytidine + Orthophosphate (R02370, EC 3.1.3.6). Catalysed by 5'/3'-nucleotidase: surE.

[Compounds on the reference map, across all species]
UDP; DNA; RNA; CMP; CTP; L-Glutamine; UTP; Urea; beta-Alanine; UMP; Uracil; CDP; 5-Phospho-alpha-D-ribose 1-diphosphate; Carbamoyl phosphate; Thymine; Thymidine; 3-Oxopropanoate; dCMP; Orotate; Uridine; (S)-Dihydroorotate; dTDP; dTMP; dUMP; Cytosine; Malonate; 5,6-Dihydrouracil; N-Carbamoyl-L-aspartate; dCTP; dTTP; dUTP; Cytidine; Deoxyuridine; 2-Deoxy-D-ribose 1-phosphate; dCDP; Barbiturate; Deoxycytidine; 3',5'-Cyclic CMP; 3-Hydroxypropanoate; Orotidine 5'-phosphate; Pseudouridine 5'-phosphate; (R)-3-Amino-2-methylpropanoate; dUDP; 3'-UMP; Carbamate; Pseudouridine; Methylmalonate; 2',3'-Cyclic CMP; 2',3'-Cyclic UMP; 5-Methylcytosine; 3-Ureidopropionate; 5-Hydroxymethyldeoxycytidylate; 5-Methylbarbiturate; 3'-CMP; P1,P4-Bis(5'-uridyl) tetraphosphate; 2'-Deoxy-5-hydroxymethylcytidine-5'-diphosphate; 2'-Deoxy-5-hydroxymethylcytidine-5'-triphosphate; 3-Oxo-3-ureidopropanoate; (Z)-3-Ureidoacrylate peracid; (Z)-3-Peroxyaminoacrylate; Aminoacrylate; Ureidoacrylate; 3-Oxo-3-ureidoisobutyrate; (R)-5,6-Dihydrothymine; (R)-3-Ureidoisobutyrate; 3',5'-Cyclic UMP

This pathway is Pyrimidine metabolism - Gloeomargaritales cyanobacterium VI4D9.
KEGG pathway gcy00240
Class: Metabolism > Nucleotide metabolism

[Modules complete in this genome]
- Pyrimidine ribonucleotide biosynthesis, UMP => UDP/UTP,CDP/CTP (M00052)

[Related pathways]
- Pentose phosphate pathway; Arginine biosynthesis; Alanine, aspartate and glutamate metabolism; Valine, leucine and isoleucine degradation; beta-Alanine metabolism
